Regulon: Sphfalx0193s0016 targets
Species: Sphagnum fallax
Database: PlantRegMap
Method: promoter scan with the factor's binding motif, no further support

Genes with the motif in their promoter (210):
Sphfalx0418s0005, Sphfalx0104s0028, Sphfalx0095s0040, Sphfalx0256s0005, Sphfalx0053s0148, Sphfalx0028s0023, Sphfalx0034s0138, Sphfalx0007s0079, Sphfalx0218s0029, Sphfalx0003s0040, Sphfalx0118s0044, Sphfalx0043s0121, Sphfalx0120s0048, Sphfalx0095s0025, Sphfalx0004s0051, Sphfalx0064s0002, Sphfalx0000s0325, Sphfalx0123s0020, Sphfalx0118s0001, Sphfalx0011s0254, Sphfalx0218s0013, Sphfalx0050s0121, Sphfalx0067s0100, Sphfalx0082s0031, Sphfalx0213s0018,
Sphfalx0050s0021, Sphfalx0045s0129, Sphfalx0007s0206, Sphfalx0002s0291, Sphfalx0032s0117, Sphfalx0002s0023, Sphfalx0418s0002, Sphfalx0010s0231, Sphfalx0085s0041, Sphfalx0202s0021, Sphfalx0388s0004, Sphfalx0082s0007, Sphfalx0351s0005, Sphfalx0052s0036, Sphfalx0156s0016, Sphfalx0004s0189, Sphfalx0035s0088, Sphfalx0022s0075, Sphfalx0028s0104, Sphfalx0157s0029, Sphfalx0131s0005, Sphfalx0055s0061, Sphfalx0149s0067, Sphfalx0012s0016, Sphfalx0050s0120,
Sphfalx0010s0094, Sphfalx0054s0110, Sphfalx0075s0045, Sphfalx0271s0015, Sphfalx0020s0172, Sphfalx0008s0019, Sphfalx0021s0161, Sphfalx0106s0019, Sphfalx0028s0048, Sphfalx0005s0236, Sphfalx0199s0001, Sphfalx0023s0122, Sphfalx0287s0002, Sphfalx0042s0132, Sphfalx0030s0091, Sphfalx0028s0095, Sphfalx0012s0092, Sphfalx0012s0022, Sphfalx0085s0036, Sphfalx0086s0060, Sphfalx0047s0124, Sphfalx0062s0109, Sphfalx0083s0032, Sphfalx0015s0163, Sphfalx0044s0048,
Sphfalx0050s0072, Sphfalx0102s0013, Sphfalx0141s0018, Sphfalx0005s0233, Sphfalx0073s0082, Sphfalx0206s0048, Sphfalx0003s0228, Sphfalx0075s0026, Sphfalx0127s0001, Sphfalx0000s0161, Sphfalx0083s0058, Sphfalx0033s0150, Sphfalx0056s0044, Sphfalx0048s0051, Sphfalx0044s0123, Sphfalx0069s0076, Sphfalx0355s0001, Sphfalx0066s0071, Sphfalx0234s0020, Sphfalx0006s0058, Sphfalx0007s0276, Sphfalx0045s0068, Sphfalx0288s0012, Sphfalx0135s0005, Sphfalx0341s0004,
Sphfalx0062s0038, Sphfalx0066s0002, Sphfalx0085s0082, Sphfalx0069s0036, Sphfalx0002s0013, Sphfalx0205s0003, Sphfalx0030s0067, Sphfalx0004s0182, Sphfalx0146s0044, Sphfalx0071s0014, Sphfalx0000s0617, Sphfalx0172s0022, Sphfalx0008s0106, Sphfalx0145s0026, Sphfalx0011s0096, Sphfalx0380s0005, Sphfalx0134s0037, Sphfalx0018s0131, Sphfalx0348s0002, Sphfalx0008s0057, Sphfalx0013s0078, Sphfalx0025s0218, Sphfalx0055s0009, Sphfalx0011s0139, Sphfalx0025s0174,
Sphfalx0118s0034, Sphfalx0033s0080, Sphfalx0027s0047, Sphfalx0037s0138, Sphfalx0005s0228, Sphfalx0005s0374, Sphfalx0084s0037, Sphfalx0192s0030, Sphfalx0005s0099, Sphfalx0023s0143, Sphfalx0071s0077, Sphfalx0001s0201, Sphfalx0042s0161, Sphfalx0059s0102, Sphfalx0115s0040, Sphfalx0008s0167, Sphfalx0103s0022, Sphfalx0101s0032, Sphfalx0012s0252, Sphfalx0089s0019, Sphfalx0012s0153, Sphfalx0158s0022, Sphfalx0045s0039, Sphfalx0096s0040, Sphfalx0175s0046,
Sphfalx0120s0049, Sphfalx0136s0029, Sphfalx0149s0051, Sphfalx0400s0001, Sphfalx0020s0024, Sphfalx0038s0087, Sphfalx0016s0217, Sphfalx0312s0003, Sphfalx0003s0219, Sphfalx0380s0006, Sphfalx0087s0057, Sphfalx0330s0005, Sphfalx0092s0060, Sphfalx0004s0058, Sphfalx0106s0010, Sphfalx0128s0036, Sphfalx0126s0018, Sphfalx0013s0230, Sphfalx0006s0125, Sphfalx0113s0035, Sphfalx0033s0145, Sphfalx0010s0092, Sphfalx0139s0061, Sphfalx0100s0031, Sphfalx0105s0027,
Sphfalx0332s0002, Sphfalx0010s0120, Sphfalx0020s0246, Sphfalx0018s0149, Sphfalx0088s0083, Sphfalx0242s0013, Sphfalx0011s0166, Sphfalx0199s0009, Sphfalx0035s0052, Sphfalx0115s0065, Sphfalx0012s0251, Sphfalx0009s0152, Sphfalx0019s0063, Sphfalx0046s0110, Sphfalx0000s0259, Sphfalx0109s0080, Sphfalx0001s0434, Sphfalx0046s0054, Sphfalx0064s0052, Sphfalx0037s0055, Sphfalx0049s0070, Sphfalx0170s0032, Sphfalx0003s0145, Sphfalx0011s0086, Sphfalx0036s0046,
Sphfalx0266s0007, Sphfalx0000s0609, Sphfalx0034s0153, Sphfalx0021s0178, Sphfalx0034s0107, Sphfalx0003s0227, Sphfalx0005s0149, Sphfalx0156s0042, Sphfalx0062s0107, Sphfalx0009s0325
